Phospholipid biosynthesis in Biomaibacter acetigenes SK-G1

Genome GCF_003691585.1 (Clostridia); 2 of 8 orthologous groups present.

- PlsC, 1-acyl-sn-glycerol-3-phosphate acyltransferase (COG0204; EC 2.3.1.51): D2962_RS00760 (WP_122013817.1, 214 aa), D2962_RS08455 (WP_120765480.1, 193 aa)
  a 1-acyl-sn-glycero-3-phosphate + an acyl-CoA = a 1,2-diacyl-sn-glycero-3-phosphate + CoA
- PgpB, Membrane-associated phospholipid phosphatase (COG0671; EC 3.1.3.27): D2962_RS01865 (WP_122013932.1, 429 aa), D2962_RS03880 (WP_245984884.1, 175 aa), D2962_RS11045 (WP_122014999.1, 279 aa)
  a 1,2-diacyl-sn-glycero-3-phospho-(1'-sn-glycero-3'-phosphate) + H2O = a 1,2-diacyl-sn-glycero-3-phospho-(1'-sn-glycerol) + phosphate
Not found in this genome: PlsB (COG2937), CdsA (COG0575), Cls (COG1502), Psd (COG0688), PgsA (COG0558), PgpA (COG1267)
